Organism: Erigeron canadensis
Source: MapMan bin assignment (PLAZA 5.0)

Genes assigned to this bin (2):
- ECA240G1474
- ECA246G1561

MapMan bin: Cell cycle organisation > cytokinesis > preprophase microtubule organization > TON1-TRM-PP2A (TTP) preprophase band formation complex > PP2A-phosphatase regulatory component TON2/FASS
Identifier: 13.4.1.2.5
Parent bin: Cell cycle organisation > cytokinesis > preprophase microtubule organization > TON1-TRM-PP2A (TTP) preprophase band formation complex
